# Protein biosynthesis > ribosome biogenesis > small ribosomal subunit (SSU) > SSU processome > pre-40S ribosomal subunit nuclear assembly > UtpB module > assembly factor (TOZ)

Organism: Capsicum annuum
Source: MapMan bin assignment (PLAZA 5.0)

Genes assigned to this bin (1):
- CAN.G1131.26

Identifier: 17.1.3.2.1.3.4
Parent bin: Protein biosynthesis > ribosome biogenesis > small ribosomal subunit (SSU) > SSU processome > pre-40S ribosomal subunit nuclear assembly > UtpB module
